MapMan bin: Protein homeostasis > ubiquitin-proteasome system > membrane-associated protein degradation > ER-associated protein degradation (ERAD) > delivery to proteasome
Species: Coffea canephora
Database: MapMan bin assignment (PLAZA 5.0)
Identifier: 19.2.4.2.4
Parent bin: Protein homeostasis > ubiquitin-proteasome system > membrane-associated protein degradation > ER-associated protein degradation (ERAD)
Child terms with annotated genes: Protein homeostasis > ubiquitin-proteasome system > membrane-associated protein degradation > ER-associated protein degradation (ERAD) > delivery to proteasome > ubiquitin shuttling factor (RAD23) (3); Protein homeostasis > ubiquitin-proteasome system > membrane-associated protein degradation > ER-associated protein degradation (ERAD) > delivery to proteasome > ubiquitin shuttling factor (DDI1) (1); Protein homeostasis > ubiquitin-proteasome system > membrane-associated protein degradation > ER-associated protein degradation (ERAD) > delivery to proteasome > ubiquitin shuttling factor (DSK2) (1)

Protein homeostasis > ubiquitin-proteasome system > membrane-associated protein degradation > ER-associated protein degradation (ERAD) > delivery to proteasome > ubiquitin shuttling factor (RAD23) (3):
- Cc07_g08860
- Cc00_g12400
- Cc04_g05410

Protein homeostasis > ubiquitin-proteasome system > membrane-associated protein degradation > ER-associated protein degradation (ERAD) > delivery to proteasome > ubiquitin shuttling factor (DDI1) (1):
- Cc05_g15480

Protein homeostasis > ubiquitin-proteasome system > membrane-associated protein degradation > ER-associated protein degradation (ERAD) > delivery to proteasome > ubiquitin shuttling factor (DSK2) (1):
Cc07_g11700
